L-alanine degradation via transaminase pathway in Plenodomus lingam JN3

Class: Amino-acid degradation. Proteins placed by automatic annotation (unreviewed entries).

Other members. Genes: LEMA_P112640.1 (E4ZYA0)
